MapMan bin: RNA processing > RNA modification > N6-threonylcarbamoylation > threonylcarbamoyl-AMP synthase (SUA5)
Species: Gossypium hirsutum
Database: MapMan bin assignment (PLAZA 5.0)
Identifier: 16.5.2.1
Parent bin: RNA processing > RNA modification > N6-threonylcarbamoylation

Genes assigned to this bin (4):
Gohir.D13G235900, Gohir.A13G230400, Gohir.A09G035700, Gohir.D09G036900
